# Protein modification > glycosylation > N-linked glycosylation > oligosaccharyl transferase (OST) complex > component OST2

Organism: Coffea canephora
Source: MapMan bin assignment (PLAZA 5.0)

Genes assigned to this bin (1):
- Cc08_g03470

Identifier: 18.1.1.5.2
Parent bin: Protein modification > glycosylation > N-linked glycosylation > oligosaccharyl transferase (OST) complex
